Organism: Amborella trichopoda
Source: MapMan bin assignment (PLAZA 5.0)

Genes assigned to this bin (1):
- ATR0329G044

MapMan bin: Vesicle trafficking > post-Golgi trafficking > clathrin coated vesicle (CCV) machinery > AP-1 trans-Golgi network cargo adaptor complex > large subunit beta (AP1/2B)
Identifier: 22.3.1.2.2
Parent bin: Vesicle trafficking > post-Golgi trafficking > clathrin coated vesicle (CCV) machinery > AP-1 trans-Golgi network cargo adaptor complex
